AMP biosynthesis via de novo pathway in Paenibacillus xylanilyticus

Class: Purine metabolism. Proteins placed by automatic annotation (unreviewed entries).

Sub-pathway: AMP from IMP
Step 1 of 2: adenylosuccinate synthase (EC 6.3.4.4). Genes: purA (HP552_19500, A0A7Y6EUR9)
  IMP + L-aspartate + GTP = N(6)-(1,2-dicarboxyethyl)-AMP + GDP + phosphate + 2 H(+) [RHEA:15753]
Step 2 of 2: adenylosuccinate lyase (EC 4.3.2.2). Genes: purB (HP552_02010, A0A7Y6BSB0)
  (2S)-2-[5-amino-1-(5-phospho-beta-D-ribosyl)imidazole-4-carboxamido]succinate = 5-amino-1-(5-phospho-beta-D-ribosyl)imidazole-4-carboxamide + fumarate [RHEA:23920]
  N(6)-(1,2-dicarboxyethyl)-AMP = fumarate + AMP [RHEA:16853]
